MapMan bin: Plant reproduction > fertilization > pollen tube guidance
Species: Chenopodium quinoa
Database: MapMan bin assignment (MapMan store resource 546)
Identifier: 28.3.1
Parent bin: Plant reproduction > fertilization
Child terms with annotated genes: Plant reproduction > fertilization > pollen tube guidance > regulatory protein (GEX3) (2); Plant reproduction > fertilization > pollen tube guidance > regulatory protein (MLO) (1)

Plant reproduction > fertilization > pollen tube guidance > regulatory protein (GEX3) (2):
- aur62014551-ra
- aur62008950-ra

Plant reproduction > fertilization > pollen tube guidance > regulatory protein (MLO) (1):
aur62003730-ra
